Organism: Sphingomonas guangdongensis. Proteins placed by automatic annotation (unreviewed entries).

Sub-pathway: sulfite from sulfate
Step 1 of 3: sulfate adenylyltransferase (EC 2.7.7.4). Genes: cysD (SAMN06297144_1961, A0A285QY11)
  sulfate + ATP + H(+) = adenosine 5'-phosphosulfate + diphosphate [RHEA:18133]
Step 1 of 3: sulfate adenylyltransferase (EC 2.7.7.4); adenylyl-sulfate kinase (EC 2.7.1.25). Genes: cysC (SAMN06297144_1962, A0A285QYE3)
  sulfate + ATP + H(+) = adenosine 5'-phosphosulfate + diphosphate [RHEA:18133]
  adenosine 5'-phosphosulfate + ATP = 3'-phosphoadenylyl sulfate + ADP + H(+) [RHEA:24152]

Pathway: hydrogen sulfide biosynthesis (sulfur metabolism) in Sphingomonas guangdongensis.
